EMBL GEMs Deinococcus deserti VCD115: Alanine and Aspartate Metabolism
Organism: Deinococcus deserti VCD115
6 reactions and 9 genes.
The model file names no subsystems; reactions are grouped by the subsystem or pathway that their identifiers have in BiGG, VMH, KEGG or MetaCyc, so a group may be only a fragment of its pathway.

- L-Alanine <=> D-Alanine in the cytosol. Alanine racemase (EC 5.1.1.1), encoded by WP_012693385.1.
- L-Asparagine + H2O => L-Aspartate + Ammonium in the cytosol. L-asparaginase (EC 3.5.1.38), encoded by WP_012692085.1 or WP_012695265.1.
- L-Aspartate + ATP + L-Glutamine + H2O => AMP + L-Asparagine + L-Glutamate + H+ + Diphosphate in the cytosol. Asparagine synthase (glutamine-hydrolysing) (EC 6.3.5.4), encoded by WP_012694161.1.
- 2-Oxoglutarate + L-Aspartate <=> L-Glutamate + Oxaloacetate in the cytosol. Aspartate transaminase (EC 2.6.1.1), encoded by WP_012693181.1 or WP_012693528.1 or WP_012694920.1.
- L-Alanine + Oxaloacetate <=> L-Aspartate + Pyruvate in the cytosol. E L-alanine-alpha-keto acid aminotransferase (EC 2.6.1.12), encoded by WP_012692988.1.
- L-Aspartate + H2O + O2 => Hydrogen peroxide + Ammonium + Oxaloacetate in the cytosol. L-aspartate oxidase (EC 1.4.3.2), encoded by WP_012693418.1.